Organism: Zoysia japonica ssp. nagirizaki
Source: MapMan bin assignment (PLAZA 5.0)

Genes assigned to this bin (1):
- Zjn_sc00002.1.g02670.1.sm.mkhc

MapMan bin: Cell wall organisation > cellulose > cellulose synthase complex (CSC) > CSC components > class-A endo-1,4-beta-glucanase (KOR)
Identifier: 21.1.1.1.2
Parent bin: Cell wall organisation > cellulose > cellulose synthase complex (CSC) > CSC components
